Propanoate metabolism - Pseudodesulfovibrio methanolicus
KEGG pathway pmen00640
Organism: Pseudodesulfovibrio methanolicus (Prokaryotes > Bacteria > Thermodesulfobacteriota > Pseudodesulfovibrio)
The steps and any description are KEGG's general ones. This genome's genes are matched to them by orthology.
Only part of this genome's gene assignments is listed here.
Class: Metabolism > Carbohydrate metabolism

## Reactions
* Propanoyl-CoA => 2-Oxobutanoate. 2 Oxidized ferredoxin + 2-Oxobutanoate + CoA <=> 2 Reduced ferredoxin + Propanoyl-CoA + CO2 + 2 H+ (R01199, EC 1.2.7.1). Catalysed by pyruvate ferredoxin oxidoreductase delta subunit: V8V93_07195; 2-oxoisovalerate/pyruvate ferredoxin oxidoreductase gamma subunit: V8V93_07190.
* Propanoyl phosphate <=> Propanoyl-CoA. Propanoyl-CoA + Orthophosphate <=> Propanoyl phosphate + CoA (R00921, EC 2.3.1.8). Catalysed by phosphate acetyltransferase: pta (V8V93_05930), pta (V8V93_15095).
* beta-Alanine <=> 3-Oxopropanoate. beta-Alanine + 2-Oxoglutarate <=> 3-Oxopropanoate + L-Glutamate (R00908, EC 2.6.1.19). Catalysed by 4-aminobutyrate aminotransferase / (S)-3-amino-2-methylpropionate transaminase / 5-aminovalerate transaminase: gabT (V8V93_15270).
* Succinate <=> Succinyl-CoA. ATP + Succinate + CoA <=> ADP + Orthophosphate + Succinyl-CoA (R00405, EC 6.2.1.5). Catalysed by succinyl-CoA synthetase alpha subunit: sucD (V8V93_11405).
